A KEGG organism pathway
Organism: Hemicordylus capensis (graceful crag lizard) (Eukaryotes > Animals > Reptiles > Squamata)
Derived from the reference map by orthology, which does not show that the pathway is active here.

Interactions and regulation (reference wiring, genes placed by orthology)
  The complex of IGF1R + INS activates IRS1 group (IRS1, IRS4, IRS2, 128329046 [IRS1]).
  The complex of IGF1R + INS indirectly activates HRAS group (HRAS, KRAS, NRAS, MRAS, RRAS, RRAS2, 128330371 [KRAS]).
  IRS1 group activates PIK3CD group (PIK3CD, PIK3CB, PIK3CA, PIK3R3, PIK3R1, PIK3R2, 128330757 [PIK3CA_B_D]).
  PIK3CD group activates Phosphatidylinositol-3,4,5-trisphosphate by phosphorylation.
  Phosphatidylinositol-3,4,5-trisphosphate activates PDPK1.
  PDPK1 activates AKT2/AKT1/AKT3 by phosphorylation.
  AKT2/AKT1/AKT3 inhibits the complex of TSC2 + TSC1 by phosphorylation.
  The complex of TSC2 + TSC1 inhibits RHEB.
  RHEB activates the complex of RPTOR + DEPTOR/128324420 [DEPTOR] + MTOR + AKT1S1 + MLST8.
  The complex of RPTOR + DEPTOR/128324420 [DEPTOR] + MTOR + AKT1S1 + MLST8 activates IGBP1 and RPS6KB1/RPS6KB2.
  The complex of RPTOR + DEPTOR/128324420 [DEPTOR] + MTOR + AKT1S1 + MLST8 inhibits ULK1/ULK2 and ATG13 by phosphorylation.
  RPS6KB1/RPS6KB2 indirectly inhibits IRS1 group.
  IGBP1 activates PPP2CB.
  PPP2CB inhibits ULK1/ULK2 by dephosphorylation.
  ULK1/ULK2 activates ATG2B/ATG2A, RB1CC1, ATG13, BECN1, AMBRA1 and SMCR8 by phosphorylation.
  ULK1/ULK2 activates ATG14.
  ULK1/ULK2 binds ATG101.
  ATG13 activates ATG9B/ATG9A, ATG14 and VMP1.
  ATG13 binds RB1CC1 and ATG101.
  RB1CC1 activates ATG16L1/ATG16L2.
  VMP1 activates BECN1.
  BECN1 activates NRBF2 and PIK3C3.
  NRBF2 activates PIK3C3.
  PIK3C3 activates 1-Phosphatidyl-D-myo-inositol by phosphorylation.
  ATG14 activates NRBF2.
  ATG14 binds BECN1.
  ATG2B/ATG2A binds WIPI2 group (WIPI2, WIPI1, WDR45B, WDR45).
  WIPI2 group activates ATG16L1/ATG16L2.
  AMBRA1 activates BECN1 by phosphorylation.
  AMBRA1 activates TRAF6.
  TRAF6 activates ULK1/ULK2 by ubiquitination.
  HRAS group indirectly activates PDPK1.
  HRAS group activates RAF1.
  RAF1 activates MAP2K1/MAP2K2 by phosphorylation.
  MAP2K1/MAP2K2 activates MAPK3/MAPK1 by phosphorylation.
  MAPK3/MAPK1 activates the complex of TSC2 + TSC1 by phosphorylation.
  PTEN inhibits Phosphatidylinositol-3,4,5-trisphosphate by dephosphorylation.
  DEPTOR/128324420 [DEPTOR] inhibits MTOR.
  The complex of TBK1 + TANK activates SMCR8 by phosphorylation.
  The complex of C9orf72 + WDR41 + SMCR8 activates RAB8A/RAB39B/128333082 [RAB39B].
  RAB8A/RAB39B/128333082 [RAB39B] binds GDP.
  RAB8A/RAB39B/128333082 [RAB39B] binds GTP.
  RAB8A/RAB39B/128333082 [RAB39B] activates SQSTM1.
  RAB1B/RAB1A activates C9orf72.
  C9orf72 binds ULK1/ULK2, ATG13 and RB1CC1.
  HIF1A indirectly activates DDIT4 and BNIP3/128326350 [BNIP3].
  BNIP3/128326350 [BNIP3] inhibits RHEB and the complex of BCL2 + BCL2L1.
  The complex of BCL2 + BCL2L1 inhibits BECN1.
  DDIT4 activates the complex of TSC2 + TSC1.
  PRKCD activates MAPK10/MAPK9/MAPK8.
  MAPK10/MAPK9/MAPK8 inhibits the complex of BCL2 + BCL2L1 by phosphorylation.
  The complex of 128335729 [RRAGA_B] + RRAGC/RRAGD activates the complex of RPTOR + DEPTOR/128324420 [DEPTOR] + MTOR + AKT1S1 + MLST8.
  MLST8 binds MTOR.
  STK11 activates PRKAA2/PRKAA1 by phosphorylation.
  PRKAA2/PRKAA1 activates the complex of TSC2 + TSC1 by phosphorylation.
  PRKAA2/PRKAA1 inhibits RPTOR by phosphorylation.
  RPTOR binds MTOR.
  CAMKK2 activates PRKAA2/PRKAA1 by phosphorylation.
  MAP3K7 activates PRKAA2/PRKAA1 by phosphorylation.
  PRKACB/PRKACA inhibits PRKAA2/PRKAA1, ULK1/ULK2, ATG13 and GABARAP group (GABARAP, GABARAPL2, GABARAPL1, MAP1LC3A, MAP1LC3B, MAP1LC3C, 128323855 [GABARAP], 128337201 [MAP1LC], 128346010 [MAP1LC]) by phosphorylation.
  PRKACB/PRKACA activates AKT1S1 by phosphorylation.
  AKT1S1 inhibits MTOR and RPTOR.
  ITPR1 inhibits BECN1.
  TP53INP2 activates VMP1 and GABARAP group.
  STX17 activates ATG14.
  SUPT20H activates ATG9B/ATG9A.
  SH3GLB1 activates UVRAG and ATG9B/ATG9A.
  UVRAG indirectly inhibits ATG14.
  UVRAG activates RUBCN and BECN1.
  RUBCN indirectly inhibits PIK3C3.
  ERN2/ERN1 indirectly activates MAPK10/MAPK9/MAPK8.
  EIF2AK3 phosphorylates EIF2S1.
  EIF2AK4 phosphorylates EIF2S1.
  DAPK2 group (DAPK2, DAPK1, DAPK3, 128337708 [DAPK]) activates BECN1 by phosphorylation.
  BAD inhibits the complex of BCL2 + BCL2L1.
  HMGB1 activates BECN1.
  PIK3R4 activates PIK3C3.
  MTMR4/MTMR3 inhibits 1-Phosphatidyl-1D-myo-inositol 3-phosphate by dephosphorylation.
  1-Phosphatidyl-1D-myo-inositol 3-phosphate activates WIPI2 group and ZFYVE1.
  MTMR14 inhibits 1-Phosphatidyl-1D-myo-inositol 3-phosphate by dephosphorylation.
  ATG7 activates ATG12 and GABARAP group.
  ATG12 binds ATG5.
  ATG10 activates ATG12.
  ATG16L1/ATG16L2 binds the complex of ATG5 + ATG12.
  RAB33B activates ATG16L1/ATG16L2.
  The complex of ATG12 + ATG5 + ATG16L1/ATG16L2 activates ATG3.
  The complex of ATG12 + ATG5 + ATG16L1/ATG16L2 indirectly activates GABARAP group.
  ATG3 activates GABARAP group.
  PRKCQ indirectly activates GABARAP group.
  ATG4C group (ATG4C, ATG4A, ATG4D, ATG4B) activates GABARAP group.
  CFLAR inhibits ATG3.
  Phosphatidylethanolamine binds GABARAP group.
  GABARAP group binds SQSTM1 group (SQSTM1, NBR1, OPTN, CALCOCO2, TAX1BP1, WDFY3).
  SQSTM1 group binds UBA52 group (UBA52, RPS27A, UBB, UBC, 128335992 [UBB_C]).
  STX17 binds SNAP29.
  YKT6 binds SNAP29.
  SNAP29 binds STX7.
  GABARAP group binds EPG5, 128330709 [PLEKHM1], VPS11 group (VPS11, VPS16, VPS18, VPS33A, VPS39, VPS41), BIRC6 and GORASP1/GORASP2.
  EPG5 binds RAB7A/RAB7B/128341928 [RAB7A].
  GORASP1/GORASP2 binds LAMP2/LAMP1.
  VPS11 group binds RAB7A/RAB7B/128341928 [RAB7A].
  128330709 [PLEKHM1] binds RAB7A/RAB7B/128341928 [RAB7A].

Genes
  PIK3C3 (128347410): phosphatidylinositol 3-kinase catalytic subunit type 3 [K00914; EC 2.7.1.137]
  128330757: phosphatidylinositol 4,5-bisphosphate 3-kinase catalytic subunit alpha isoform-like isoform X1 [K00922; EC 2.7.1.153]
  PIK3CD (128338505): phosphatidylinositol 4,5-bisphosphate 3-kinase catalytic subunit delta isoform isoform X1 [K00922; EC 2.7.1.153]
  PIK3CB (128350811): phosphatidylinositol 4,5-bisphosphate 3-kinase catalytic subunit beta isoform isoform X1 [K00922; EC 2.7.1.153]
  PIK3CA (128351621): phosphatidylinositol 4,5-bisphosphate 3-kinase catalytic subunit alpha isoform [K00922; EC 2.7.1.153]
  PTEN (128350000): phosphatidylinositol 3,4,5-trisphosphate 3-phosphatase and dual-specificity protein phosphatase PTEN [K01110; EC 3.1.3.16, 3.1.3.48, 3.1.3.67]
  CTSB (128324175): cathepsin B [K01363; EC 3.4.22.1]
  128340069: cathepsin B-like [K01363; EC 3.4.22.1]
  128345197: procathepsin L-like isoform X1 [K01365; EC 3.4.22.15]
  128345541: procathepsin L-like isoform X1 [K01365; EC 3.4.22.15]
  128345543: procathepsin L-like [K01365; EC 3.4.22.15]
  CTSL (128346522): procathepsin L [K01365; EC 3.4.22.15]
  128347003: procathepsin L-like [K01365; EC 3.4.22.15]
  128347210: procathepsin L-like isoform X1 [K01365; EC 3.4.22.15]
  128347397: procathepsin L-like [K01365; EC 3.4.22.15]
  128347964: procathepsin L-like isoform X1 [K01365; EC 3.4.22.15]
  128347980: procathepsin L-like [K01365; EC 3.4.22.15]
  CTSD (128326075): cathepsin D [K01379; EC 3.4.23.5]
  128330948: cathepsin D-like [K01379; EC 3.4.23.5]
  BAD (128337066): bcl2-associated agonist of cell death [K02158]
  BCL2 (128323552): apoptosis regulator Bcl-2 isoform X1 [K02161]
  PIK3R3 (128324386): phosphatidylinositol 3-kinase regulatory subunit gamma isoform X1 [K02649]
  PIK3R1 (128344776): phosphatidylinositol 3-kinase regulatory subunit alpha isoform X1 [K02649]
  PIK3R2 (128346633): phosphatidylinositol 3-kinase regulatory subunit beta isoform X1 [K02649]
  HRAS (128340461): GTPase HRas isoform X1 [K02833]
  UBA52 (128345686): ubiquitin-large subunit ribosomal protein L40e [K02927]
  RPS27A (128323313): ubiquitin-40S ribosomal protein S27a [K02977]
  TRAF6 (128341705): TNF receptor-associated factor 6 isoform X1 [K03175; EC 2.3.2.27]
  EIF2S1 (128343150): eukaryotic translation initiation factor 2 subunit 1 isoform X1 [K03237]
  PRKACB (128322263): cAMP-dependent protein kinase catalytic subunit beta isoform X1 [K04345; EC 2.7.11.11]
  PRKACA (128344132): cAMP-dependent protein kinase catalytic subunit alpha isoform X1 [K04345; EC 2.7.11.11]
  RAF1 (128346700): RAF proto-oncogene serine/threonine-protein kinase isoform X1 [K04366; EC 2.7.11.1]
  MAP2K1 (128334828): dual specificity mitogen-activated protein kinase kinase 1 isoform X1 [K04368; EC 2.7.12.2]
  MAP2K2 (128346136): dual specificity mitogen-activated protein kinase kinase 2 isoform X1 [K04369; EC 2.7.12.2]
  MAPK3 (128332006): mitogen-activated protein kinase 3 isoform X1 [K04371; EC 2.7.11.24]
  MAPK1 (128337970): mitogen-activated protein kinase 1 [K04371; EC 2.7.11.24]
  PPP2CB (128346740): serine/threonine-protein phosphatase 2A catalytic subunit beta isoform isoform X1 [K04382; EC 3.1.3.16]
  MAP3K7 (128341198): mitogen-activated protein kinase kinase kinase 7 isoform X1 [K04427; EC 2.7.11.25]
  MAPK10 (128326605): mitogen-activated protein kinase 10 isoform X1 [K04440; EC 2.7.11.24]
  MAPK9 (128343472): mitogen-activated protein kinase 9 isoform X1 [K04440; EC 2.7.11.24]
  MAPK8 (128349526): mitogen-activated protein kinase 8 isoform X1 [K04440; EC 2.7.11.24]
  AKT2 (128332580): RAC-beta serine/threonine-protein kinase isoform X1 [K04456; EC 2.7.11.1]
  AKT1 (128339275): RAC-alpha serine/threonine-protein kinase isoform X1 [K04456; EC 2.7.11.1]
  AKT3 (128347312): RAC-gamma serine/threonine-protein kinase isoform X1 [K04456; EC 2.7.11.1]
  INS (128323861): insulin [K04526]
  BCL2L1 (128324344): bcl-2-like protein 1 [K04570]
  RPS6KB1 (128336184): ribosomal protein S6 kinase beta-1 isoform X1 [K04688; EC 2.7.11.1]
  RPS6KB2 (128341130): ribosomal protein S6 kinase beta-2 isoform X1 [K04688; EC 2.7.11.1]
  CFLAR (128337905): CASP8 and FADD-like apoptosis regulator isoform X1 [K04724]
  ITPR1 (128345171): inositol 1,4,5-trisphosphate receptor type 1 isoform X1 [K04958]
  IGF1R (128334748): insulin-like growth factor 1 receptor isoform X1 [K05087; EC 2.7.10.1]
  TBK1 (128344949): serine/threonine-protein kinase TBK1 [K05410; EC 2.7.11.10]
  PRKCD (128347886): protein kinase C delta type isoform X1 [K06068; EC 2.7.11.13]
  PDPK1 (128336671): 3-phosphoinositide-dependent protein kinase 1 [K06276; EC 2.7.11.1]
  LAMP2 (128335537): lysosome-associated membrane glycoprotein 2 isoform X1 [K06528]
  LAMP1 (128349893): lysosome-associated membrane glycoprotein 1 [K06528]
  IRS4 (128335495): insulin receptor substrate 4 [K07187]
  IRS2 (128339990): insulin receptor substrate 2 [K07187]
  PRKAA2 (128322446): 5'-AMP-activated protein kinase catalytic subunit alpha-2 isoform X1 [K07198; EC 2.7.11.31]
  PRKAA1 (128341745): 5'-AMP-activated protein kinase catalytic subunit alpha-1 [K07198; EC 2.7.11.31]
  MTOR (128338428): serine/threonine-protein kinase mTOR isoform X1 [K07203; EC 2.7.11.1]
  RPTOR (128344539): regulatory-associated protein of mTOR isoform X1 [K07204]
  TSC1 (128338909): tuberous sclerosis 1 [K07206]
  TSC2 (128336398): tuberin isoform X1 [K07207]
  RHEB (128330477): Ras homolog enriched in brain [K07208]
  STK11 (128348012): serine/threonine-protein kinase STK11 isoform X1 [K07298; EC 2.7.11.1]
  CAMKK2 (128337878): calcium/calmodulin-dependent protein kinase kinase 2 isoform X1 [K07359; EC 2.7.11.17]
  KRAS (128325732): GTPase KRas isoform X1 [K07827]
  128330371: GTPase HRas-like isoform X1 [K07827]
  NRAS (128324461): GTPase NRas [K07828]
  RRAS (128329378): ras-related protein R-Ras [K07830]
  RRAS2 (128348881): ras-related protein R-Ras2 isoform X1 [K07830]
  MRAS (128330575): ras-related protein M-Ras isoform X1 [K07831]
  RAB1B (128337319): ras-related protein Rab-1B [K07874]
  RAB1A (128339884): ras-related protein Rab-1A [K07874]
  128341928: ras-related protein Rab-7a-like isoform X1 [K07897; EC 3.6.5.2]
  RAB7A (128342954): ras-related protein Rab-7a [K07897; EC 3.6.5.2]
  RAB7B (128325068): ras-related protein Rab-7b [K07898]
  RAB8A (128346933): ras-related protein Rab-8A isoform X1 [K07901]
  RAB33B (128327733): ras-related protein Rab-33B [K07920]
  128333082: ras-related protein Rab-39B-like [K07925]
  RAB39B (128335524): ras-related protein Rab-39B [K07925]
  MLST8 (128336306): target of rapamycin complex subunit LST8 isoform X1 [K08266]
  HIF1A (128339889): hypoxia-inducible factor 1 alpha [K08268]
  ULK2 (128335890): serine/threonine-protein kinase ULK2 isoform X1 [K08269; EC 2.7.11.1]
  DDIT4 (128352183): DNA-damage-inducible transcript 4 [K08270]
  ATG13 (128336181): autophagy-related protein 13 isoform X1 [K08331]
  PIK3R4 (128331675): phosphoinositide 3-kinase regulatory subunit 4 isoform X1 [K08333; EC 2.7.11.1]
  BECN1 (128328955): beclin-1 isoform X1 [K08334]
  ATG12 (128342796): ubiquitin-like protein ATG12 [K08336]
  ATG7 (128345654): ubiquitin-like modifier-activating enzyme ATG7 isoform X1 [K08337]
  ATG5 (128341286): autophagy protein 5 [K08339]
  128323855: gamma-aminobutyric acid receptor-associated protein-like 2 [K08341]
  GABARAP (128329461): gamma-aminobutyric acid receptor-associated protein [K08341]
  GABARAPL2 (128334230): gamma-aminobutyric acid receptor-associated protein-like 2 [K08341]
  GABARAPL1 (128345331): gamma-aminobutyric acid receptor-associated protein-like 1 [K08341]
  ATG4C (128324124): cysteine protease ATG4C [K08342; EC 3.4.22.-]
  ATG4A (128335275): cysteine protease ATG4A isoform X1 [K08342; EC 3.4.22.-]
  ATG4D (128343583): cysteine protease ATG4D [K08342; EC 3.4.22.-]
  ATG4B (128349878): cysteine protease ATG4B [K08342; EC 3.4.22.-]
  ATG3 (128351414): ubiquitin-like-conjugating enzyme ATG3 [K08343]
  STX7 (128341284): syntaxin-7 [K08488]
  STX17 (128352837): syntaxin-17 [K08491]
  SNAP29 (128337851): synaptosomal-associated protein 29 [K08509]
  YKT6 (128333623): synaptobrevin homolog YKT6 [K08516]
  UBB (128335927): polyubiquitin-B [K08770]
  128335992: polyubiquitin-C [K08770]
  UBC (128337883): polyubiquitin-C [K08770]
  DAPK2 (128335013): death-associated protein kinase 2 isoform X1 [K08803; EC 2.7.11.1]
  128337708: death-associated protein kinase 2-like [K08803; EC 2.7.11.1]
  DAPK1 (128343329): death-associated protein kinase 1 isoform X1 [K08803; EC 2.7.11.1]
  DAPK3 (128346106): death-associated protein kinase 3 [K08803; EC 2.7.11.1]
  ERN2 (128336558): serine/threonine-protein kinase/endoribonuclease IRE2 [K08852; EC 2.7.11.1, 3.1.26.-]
  ERN1 (128345427): serine/threonine-protein kinase/endoribonuclease IRE1 isoform X1 [K08852; EC 2.7.11.1, 3.1.26.-]
  EIF2AK3 (128329384): eukaryotic translation initiation factor 2-alpha kinase 3 isoform X1 [K08860; EC 2.7.11.1]
  MAP1LC3A (128323777): microtubule-associated proteins 1A/1B light chain 3A [K10435]
  MAP1LC3B (128334212): microtubule-associated proteins 1A/1B light chain 3B [K10435]
  128337201: microtubule-associated proteins 1A/1B light chain 3C-like [K10435]
  128346010: microtubule-associated proteins 1A/1B light chain 3C-like [K10435]
  MAP1LC3C (128347218): microtubule-associated proteins 1A/1B light chain 3C [K10435]
  BIRC6 (128348120): baculoviral IAP repeat-containing protein 6 isoform X1 [K10586; EC 2.3.2.23]
  HMGB1 (128350451): high mobility group protein B1 [K10802]
  SH3GLB1 (128322607): endophilin-B1 isoform X1 [K11248]
  TANK (128337398): TRAF family member-associated NF-kappa-B activator [K12650]
  SQSTM1 (128344808): sequestosome-1 [K14381]
  128326350: BCL2/adenovirus E1B 19 kDa protein-interacting protein 3-like [K15464]
  BNIP3 (128350395): BCL2/adenovirus E1B 19 kDa protein-interacting protein 3 [K15464]
  128329046: insulin receptor substrate 1 [K16172]
  IRS1 (128351639): insulin receptor substrate 1 [K16172]
  AKT1S1 (128331712): proline-rich AKT1 substrate 1 isoform X1 [K16184]
  128335729: Ras-related GTP-binding protein A/B [K16185]
  RRAGC (128332633): Ras-related GTP-binding protein C/D [K16186]
  RRAGD (128341190): Ras-related GTP-binding protein C/D [K16186]
  EIF2AK4 (128339258): eIF-2-alpha kinase GCN2 [K16196; EC 2.7.11.1]
  RB1CC1 (128323421): RB1-inducible coiled-coil protein 1 isoform X1 [K17589]
  ZFYVE1 (128339428): zinc finger FYVE domain-containing protein 1 isoform X1 [K17603]
  IGBP1 (128335666): immunoglobulin-binding protein 1 isoform X1 [K17606]
  ATG10 (128345339): ubiquitin-like-conjugating enzyme ATG10 isoform X1 [K17888]
  ATG14 (128339945): beclin 1-associated autophagy-related key regulator [K17889]
  ATG16L1 (128351237): autophagy-related protein 16-1 isoform X1 [K17890]
  ATG2B (128332923): autophagy-related protein 2 homolog B isoform X1 [K17906]
  ATG2A (128337476): LOW QUALITY PROTEIN: autophagy-related protein 2 homolog A [K17906]
  ATG9B (128329351): autophagy-related protein 9B isoform X1 [K17907]
  ATG9A (128343508): autophagy-related protein 9A isoform X1 [K17907]
  WIPI2 (128336622): WD repeat domain phosphoinositide-interacting protein 2 isoform X1 [K17908]
  WIPI1 (128341579): WD repeat domain phosphoinositide-interacting protein 1 isoform X1 [K17908]
  AMBRA1 (128336144): activating molecule in BECN1-regulated autophagy protein 1 isoform X1 [K17985]
  NBR1 (128329256): next to BRCA1 gene 1 protein isoform X1 [K17987]
  PRKCQ (128328542): protein kinase C theta type [K18052; EC 2.7.11.13]
  MTMR4 (128336015): myotubularin-related protein 4 isoform X1 [K18082; EC 3.1.3.48, 3.1.3.64, 3.1.3.95]
  MTMR3 (128338101): myotubularin-related protein 3 isoform X1 [K18082; EC 3.1.3.48, 3.1.3.64, 3.1.3.95]
  MTMR14 (128345653): myotubularin-related protein 14 isoform X1 [K18086; EC 3.1.3.64, 3.1.3.95]
  RUBCN (128350856): run domain Beclin-1-interacting and cysteine-rich domain-containing protein isoform X1 [K19330]
  ATG101 (128347133): autophagy-related protein 101 [K19730]
  OPTN (128326788): optineurin isoform X1 [K19946]
  VPS11 (128333948): vacuolar protein sorting-associated protein 11 homolog [K20179]
  VPS16 (128328278): vacuolar protein sorting-associated protein 16 homolog isoform X1 [K20180]
  VPS18 (128340023): vacuolar protein sorting-associated protein 18 homolog isoform X1 [K20181]
  VPS33A (128337954): vacuolar protein sorting-associated protein 33A isoform X1 [K20182]
  VPS39 (128331018): vam6/Vps39-like protein isoform X1 [K20183]
  VPS41 (128329196): vacuolar protein sorting-associated protein 41 homolog isoform X1 [K20184]
  DEPTOR (128322593): DEP domain-containing mTOR-interacting protein isoform X1 [K20402]
  128324420: DEP domain-containing mTOR-interacting protein-like [K20402]
  ATG16L2 (128352539): protein Atg16l2 isoform X1 [K20868]
  SUPT20H (128347087): transcription factor SPT20 homolog [K21245]
  NRBF2 (128350895): nuclear receptor-binding factor 2 isoform X1 [K21246]
  TP53INP2 (128322832): tumor protein p53-inducible nuclear protein 2 [K21247]
  VMP1 (128335925): vacuole membrane protein 1 [K21248]
  UVRAG (128349991): UV radiation resistance-associated gene protein isoform X1 [K21249]
  TAX1BP1 (128331521): tax1-binding protein 1 isoform X1 [K21347]
  CALCOCO2 (128329999): calcium-binding and coiled-coil domain-containing protein 2 [K21348]
  ULK1 (128338173): serine/threonine-protein kinase ULK1 isoform X1 [K21357; EC 2.7.11.1]
  WDFY3 (128327230): WD repeat and FYVE domain-containing protein 3 isoform X1 [K22262]
  WDR45B (128343225): WD repeat domain phosphoinositide-interacting protein 3 isoform X1 [K22991]
  WDR45 (128345279): WD repeat domain phosphoinositide-interacting protein 4 isoform X1 [K22991]
  128330709: pleckstrin homology domain-containing family M member 1-like [K23282]
  C9orf72 (128346417): guanine nucleotide exchange factor C9orf72 homolog isoform X1 [K23609]
  WDR41 (128346589): WD repeat-containing protein 41 isoform X1 [K23610]
  SMCR8 (128336489): guanine nucleotide exchange protein SMCR8 [K23611]
  EPG5 (128345490): ectopic P granules protein 5 homolog isoform X1 [K23883]
  GORASP1 (128332067): Golgi reassembly-stacking protein [K26797]
  GORASP2 (128340010): Golgi reassembly-stacking protein [K26797]

The pathway described above: Autophagy - animal - Hemicordylus capensis (graceful crag lizard)
KEGG pathway hcg04140
Class: Cellular Processes > Transport and catabolism
